Pathway: Viral life cycle - HIV-1 - Leucobacter tenebrionis
KEGG pathway ltn03250
Organism: Leucobacter tenebrionis (Prokaryotes > Bacteria > Actinomycetota > Leucobacter)
Genes are placed on KEGG's reference pathway by orthology. The organism may not use every step.
Class: Genetic Information Processing > Information processing in viruses

Genes
* KVY00_09455: peptidylprolyl isomerase [K03767; EC 5.2.1.8]
